Organism: Oryza alta
Source: MapMan bin assignment (PLAZA 5.0)

Ribonuclease activities (27):
GWHGAZTO004952, GWHGAZTO005905, GWHGAZTO010616, GWHGAZTO011076, GWHGAZTO013834, GWHGAZTO014559, GWHGAZTO017276, GWHGAZTO018903, GWHGAZTO019522, GWHGAZTO019523, GWHGAZTO038769, GWHGAZTO042213, GWHGAZTO042559, GWHGAZTO042560, GWHGAZTO047880, GWHGAZTO057284, GWHGAZTO058217, GWHGAZTO062776, GWHGAZTO063050, GWHGAZTO066457, GWHGAZTO068997, GWHGAZTO070517, GWHGAZTO071192, GWHGAZTO087442, GWHGAZTO089876,
GWHGAZTO090264, GWHGAZTO094516

Plastidial mRNA stabilisation (12):
GWHGAZTO042106, GWHGAZTO074426, GWHGAZTO099170, GWHGAZTO024266, GWHGAZTO049743, GWHGAZTO089794, GWHGAZTO052774, GWHGAZTO031180, GWHGAZTO092691, GWHGAZTO096318, GWHGAZTO045175, GWHGAZTO080867

Modification (132):
GWHGAZTO033270, GWHGAZTO020604, GWHGAZTO005966, GWHGAZTO048450, GWHGAZTO005654, GWHGAZTO038484, GWHGAZTO054639, GWHGAZTO012185, GWHGAZTO079406, GWHGAZTO051327, GWHGAZTO068158, GWHGAZTO049277, GWHGAZTO081171, GWHGAZTO092337, GWHGAZTO045511, GWHGAZTO079364, GWHGAZTO027098, GWHGAZTO082773, GWHGAZTO040082, GWHGAZTO029688, GWHGAZTO016484, GWHGAZTO036631, GWHGAZTO054487, GWHGAZTO083785, GWHGAZTO093031,
GWHGAZTO080134, GWHGAZTO040712, GWHGAZTO092989, GWHGAZTO085574, GWHGAZTO072612, GWHGAZTO065739, GWHGAZTO026258, GWHGAZTO003603, GWHGAZTO030030, GWHGAZTO093504, GWHGAZTO089481, GWHGAZTO010954, GWHGAZTO003286, GWHGAZTO029731, GWHGAZTO083711, GWHGAZTO076978, GWHGAZTO097767, GWHGAZTO008157, GWHGAZTO036675, GWHGAZTO040988, GWHGAZTO057982, GWHGAZTO087198, GWHGAZTO090054, GWHGAZTO007043, GWHGAZTO075663,
GWHGAZTO022380, GWHGAZTO058270, GWHGAZTO060760, GWHGAZTO080978, GWHGAZTO033761, GWHGAZTO026978, GWHGAZTO015872, GWHGAZTO040773, GWHGAZTO076245, GWHGAZTO009765, GWHGAZTO026318, GWHGAZTO062054, GWHGAZTO008416, GWHGAZTO056120, GWHGAZTO067020, GWHGAZTO091958, GWHGAZTO042631, GWHGAZTO076853, GWHGAZTO003405, GWHGAZTO055762, GWHGAZTO061100, GWHGAZTO035057, GWHGAZTO095004, GWHGAZTO053689, GWHGAZTO095908,
GWHGAZTO096646, GWHGAZTO058929, GWHGAZTO034880, GWHGAZTO004125, GWHGAZTO046647, GWHGAZTO037258, GWHGAZTO096632, GWHGAZTO057261, GWHGAZTO076201, GWHGAZTO009602, GWHGAZTO090304, GWHGAZTO079706, GWHGAZTO052220, GWHGAZTO005695, GWHGAZTO092433, GWHGAZTO025714, GWHGAZTO027241, GWHGAZTO013822, GWHGAZTO000745, GWHGAZTO085530, GWHGAZTO002204, GWHGAZTO085214, GWHGAZTO004938, GWHGAZTO079881, GWHGAZTO002830,
GWHGAZTO060270, GWHGAZTO006613, GWHGAZTO093502, GWHGAZTO008745, GWHGAZTO028027, GWHGAZTO086491, GWHGAZTO077708, GWHGAZTO063153, GWHGAZTO053760, GWHGAZTO031270, GWHGAZTO080970, GWHGAZTO055970, GWHGAZTO072241, GWHGAZTO015172, GWHGAZTO055631, GWHGAZTO030459, GWHGAZTO064559, GWHGAZTO063716, GWHGAZTO027534, GWHGAZTO046646, GWHGAZTO031278, GWHGAZTO077401, GWHGAZTO061886, GWHGAZTO021003, GWHGAZTO034824,
GWHGAZTO027836, GWHGAZTO077896, GWHGAZTO077106, GWHGAZTO037655, GWHGAZTO064201, GWHGAZTO082335, GWHGAZTO086101

Pre-mRNA splicing (67):
GWHGAZTO064619, GWHGAZTO042012, GWHGAZTO093732, GWHGAZTO005582, GWHGAZTO029985, GWHGAZTO071936, GWHGAZTO066374, GWHGAZTO017582, GWHGAZTO060557, GWHGAZTO093792, GWHGAZTO009896, GWHGAZTO027424, GWHGAZTO002385, GWHGAZTO012581, GWHGAZTO095977, GWHGAZTO044468, GWHGAZTO068995, GWHGAZTO069701, GWHGAZTO079663, GWHGAZTO020685, GWHGAZTO088502, GWHGAZTO053433, GWHGAZTO072750, GWHGAZTO083653, GWHGAZTO094753,
GWHGAZTO041025, GWHGAZTO073575, GWHGAZTO099130, GWHGAZTO048196, GWHGAZTO089038, GWHGAZTO053145, GWHGAZTO085181, GWHGAZTO062141, GWHGAZTO015853, GWHGAZTO007854, GWHGAZTO074184, GWHGAZTO088705, GWHGAZTO070710, GWHGAZTO067671, GWHGAZTO020092, GWHGAZTO054793, GWHGAZTO081761, GWHGAZTO017275, GWHGAZTO049355, GWHGAZTO032712, GWHGAZTO039759, GWHGAZTO027025, GWHGAZTO034746, GWHGAZTO077502, GWHGAZTO071748,
GWHGAZTO019102, GWHGAZTO002845, GWHGAZTO027647, GWHGAZTO077301, GWHGAZTO014498, GWHGAZTO091953, GWHGAZTO021134, GWHGAZTO072318, GWHGAZTO046943, GWHGAZTO018108, GWHGAZTO052436, GWHGAZTO046991, GWHGAZTO052737, GWHGAZTO041334, GWHGAZTO089709, GWHGAZTO057924, GWHGAZTO046265

Post-transcriptional gene expression regulation (26):
GWHGAZTO047044, GWHGAZTO034009, GWHGAZTO033675, GWHGAZTO044821, GWHGAZTO004360, GWHGAZTO001183, GWHGAZTO056699, GWHGAZTO055962, GWHGAZTO091944, GWHGAZTO022793, GWHGAZTO077529, GWHGAZTO030194, GWHGAZTO065279, GWHGAZTO035913, GWHGAZTO093827, GWHGAZTO084853, GWHGAZTO010065, GWHGAZTO079884, GWHGAZTO023670, GWHGAZTO013274, GWHGAZTO082956, GWHGAZTO073856, GWHGAZTO003592, GWHGAZTO044461, GWHGAZTO092356,
GWHGAZTO082732

MapMan bin: RNA processing > organelle machinery
Identifier: 16.11
Parent bin: RNA processing
Child terms with annotated genes: RNA processing > organelle machinery > ribonuclease activities (27); RNA processing > organelle machinery > plastidial mRNA stabilisation (12); RNA processing > organelle machinery > RNA modification (132); RNA processing > organelle machinery > pre-mRNA splicing (67); RNA processing > organelle machinery > post-transcriptional gene expression regulation (26)
